Organism: Glycine max
Source: MapMan bin assignment (MapMan store resource 533)

Genes assigned to this bin (6):
- LOC100811200 (syntaxin-22)
- LOC100810149 (syntaxin-22)
- LOC547656 (syntaxin)
- glyma.19g106100
- LOC100796477 (syntaxin-22)
- LOC100787141 (syntaxin-22)

MapMan bin: Vesicle trafficking > multi-pathway trafficking regulation > target membrane fusion > SNARE membrane fusion complexes > Qa-type SNARE components > SYP2-group component
Identifier: 22.5.3.1.1.2
Parent bin: Vesicle trafficking > multi-pathway trafficking regulation > target membrane fusion > SNARE membrane fusion complexes > Qa-type SNARE components
